Pathway: Tryptophan metabolism - Delftia sp. Cs1-4
KEGG pathway del00380
Organism: Delftia sp. Cs1-4 (Prokaryotes > Bacteria > Betaproteobacteria > Delftia)
Genes are placed on KEGG's reference pathway by orthology. The organism may not use every step.
Class: Metabolism > Amino acid metabolism

Reactions:
L-Tryptophan => L-Formylkynurenine. L-Tryptophan + Oxygen <=> L-Formylkynurenine (R00678, EC 1.13.11.11). Catalysed by tryptophan 2,3-dioxygenase: DelCs14_4517, DelCs14_4526.
L-Formylkynurenine => L-Kynurenine. L-Formylkynurenine + H2O <=> Formate + L-Kynurenine (R01959, EC 3.5.1.9). Catalysed by arylformamidase: DelCs14_4522.
3-Hydroxy-L-kynurenine => 3-Hydroxyanthranilate. 3-Hydroxy-L-kynurenine + H2O <=> 3-Hydroxyanthranilate + L-Alanine (R02668, EC 3.7.1.3). Catalysed by kynureninase: DelCs14_4523.
3-Hydroxyanthranilate => Cinnavalininate. 2 3-Hydroxyanthranilate + 4 Oxygen <=> Cinnavalininate + 2 Superoxide + 2 Hydrogen peroxide + 2 H+ (R02670, EC 1.11.1.6). Catalysed by catalase: DelCs14_2486, DelCs14_2581.
Indole-3-acetaldehyde => Indole-3-acetate. Indole-3-acetaldehyde + NAD+ + H2O <=> Indole-3-acetate + NADH + H+ (R02678, EC 1.2.1.3). Catalysed by aldehyde dehydrogenase (NAD+): DelCs14_0339, DelCs14_1969.
(Indol-3-yl)acetamide => Indole-3-acetate. (Indol-3-yl)acetamide + H2O <=> Indole-3-acetate + Ammonia (R03096, EC 3.5.1.4, 3.5.1.-). Catalysed by amidase: DelCs14_1305, DelCs14_3162, DelCs14_3930; indoleacetamide hydrolase: DelCs14_4940.
L-Formylkynurenine => Formylanthranilate. L-Formylkynurenine + H2O <=> Formylanthranilate + L-Alanine (R03936, EC 3.7.1.3). Catalysed by kynureninase: DelCs14_4523.
Formylanthranilate => Anthranilate. Formylanthranilate + H2O <=> Formate + Anthranilate (R00988, EC 3.5.1.9). Catalysed by arylformamidase: DelCs14_4522.
L-Kynurenine => Anthranilate. L-Kynurenine + H2O <=> Anthranilate + L-Alanine (R00987, EC 3.7.1.3). Catalysed by kynureninase: DelCs14_4523.
2-Oxoadipate => Glutaryl-CoA. 2-Oxoadipate + CoA + NAD+ <=> Glutaryl-CoA + CO2 + NADH + H+ (R01933, EC 1.2.1.-). Catalysed by dihydrolipoyl dehydrogenase: DelCs14_2782, DelCs14_2821, DelCs14_3326; 2-oxoglutarate dehydrogenase E2 component (dihydrolipoamide succinyltransferase): DelCs14_3327.
Glutaryl-CoA => Crotonoyl-CoA. Glutaryl-CoA + Electron-transferring flavoprotein <=> Crotonoyl-CoA + Reduced electron-transferring flavoprotein + CO2 (R02488, EC 1.3.8.6). Catalysed by glutaryl-CoA dehydrogenase: DelCs14_4481.
Crotonoyl-CoA => (S)-3-Hydroxybutanoyl-CoA. (S)-3-Hydroxybutanoyl-CoA <=> Crotonoyl-CoA + H2O (R03026, EC 4.2.1.17). Catalysed by enoyl-CoA hydratase: DelCs14_5001.
Acetoacetyl-CoA => Acetyl-CoA. 2 Acetyl-CoA <=> CoA + Acetoacetyl-CoA (R00238, EC 2.3.1.9). Catalysed by acetyl-CoA C-acetyltransferase: DelCs14_0027, DelCs14_0195, DelCs14_0604, DelCs14_2207, DelCs14_3198, DelCs14_3717.
5-Hydroxy-N-formylkynurenine => 5-Hydroxykynurenine. 5-Hydroxy-N-formylkynurenine + H2O <=> 5-Hydroxykynurenine + Formate (R04911, EC 3.5.1.9). Catalysed by arylformamidase: DelCs14_4522.
5-Hydroxyindoleacetaldehyde => 5-Hydroxyindoleacetate. 5-Hydroxyindoleacetaldehyde + NAD+ + H2O <=> 5-Hydroxyindoleacetate + H+ + NADH (R04903, EC 1.2.1.3). Catalysed by aldehyde dehydrogenase (NAD+): DelCs14_0339, DelCs14_1969.
